# Brast06G077600 targets

Organism: Brachypodium stacei
Source: PlantRegMap
Method: promoter scan with the factor's binding motif, no further support

Genes with the motif in their promoter (350):
Brast01G010500, Brast01G035700, Brast01G049400, Brast01G050500, Brast01G057200, Brast01G107300, Brast01G141000, Brast01G150700, Brast01G152900, Brast01G173300, Brast01G176600, Brast01G198400, Brast01G199900, Brast01G206500, Brast01G209000, Brast01G224800, Brast01G226600, Brast01G234300, Brast01G238800, Brast01G239400, Brast01G244100, Brast01G245100, Brast01G246000, Brast01G249700, Brast01G250800,
Brast01G251700, Brast01G252700, Brast01G272700, Brast01G283900, Brast01G287100, Brast01G288500, Brast01G312600, Brast01G325200, Brast01G342600, Brast01G352700, Brast01G353700, Brast01G354000, Brast01G354600, Brast01G385500, Brast01G389100, Brast01G395100, Brast01G400900, Brast01G401000, Brast01G404000, Brast01G405300, Brast01G405400, Brast02G042700, Brast02G044800, Brast02G049900, Brast02G060300,
Brast02G069100, Brast02G072900, Brast02G079600, Brast02G085200, Brast02G108600, Brast02G119000, Brast02G120200, Brast02G129000, Brast02G130900, Brast02G154500, Brast02G169000, Brast02G184700, Brast02G192700, Brast02G192800, Brast02G212200, Brast02G214800, Brast02G217100, Brast02G242800, Brast02G253600, Brast02G256500, Brast02G279600, Brast02G297300, Brast02G299300, Brast02G302300, Brast02G340500,
Brast02G347300, Brast02G350600, Brast02G356900, Brast02G391600, Brast02G395600, Brast03G007400, Brast03G011000, Brast03G017300, Brast03G023500, Brast03G025800, Brast03G028200, Brast03G035100, Brast03G043000, Brast03G055700, Brast03G064100, Brast03G108000, Brast03G111600, Brast03G111800, Brast03G114000, Brast03G121100, Brast03G123400, Brast03G139600, Brast03G144500, Brast03G160100, Brast03G161200,
Brast03G164500, Brast03G165600, Brast03G165800, Brast03G175100, Brast03G179000, Brast03G180600, Brast03G184200, Brast03G191000, Brast03G196600, Brast03G197700, Brast03G205200, Brast03G209900, Brast03G214300, Brast03G228000, Brast03G241300, Brast03G264900, Brast03G289700, Brast03G298400, Brast03G305000, Brast03G308000, Brast04G005500, Brast04G006000, Brast04G021000, Brast04G023100, Brast04G036100,
Brast04G040400, Brast04G053700, Brast04G058000, Brast04G096600, Brast04G113300, Brast04G121000, Brast04G141600, Brast04G161400, Brast04G168600, Brast04G169300, Brast04G200600, Brast04G204100, Brast04G204200, Brast04G208700, Brast04G221600, Brast04G224300, Brast04G234200, Brast04G239400, Brast04G278100, Brast04G287900, Brast04G290000, Brast04G301400, Brast04G308500, Brast04G311500, Brast05G000600,
Brast05G000800, Brast05G002200, Brast05G002500, Brast05G015600, Brast05G016100, Brast05G050000, Brast05G051800, Brast05G057000, Brast05G066800, Brast05G070100, Brast05G078200, Brast05G078700, Brast05G102800, Brast05G112300, Brast05G116000, Brast05G119000, Brast05G125200, Brast05G132700, Brast05G154200, Brast05G168700, Brast05G182600, Brast05G200900, Brast05G214000, Brast05G219000, Brast05G228000,
Brast05G230800, Brast05G231400, Brast05G235400, Brast05G242500, Brast05G249700, Brast05G265800, Brast05G287100, Brast05G288800, Brast05G289100, Brast05G291500, Brast05G298900, Brast05G300100, Brast06G006500, Brast06G006700, Brast06G009000, Brast06G012700, Brast06G015200, Brast06G017400, Brast06G024100, Brast06G038100, Brast06G040400, Brast06G042700, Brast06G044100, Brast06G053500, Brast06G054000,
Brast06G056100, Brast06G075000, Brast06G075400, Brast06G097000, Brast06G112400, Brast06G128900, Brast06G162200, Brast06G162400, Brast06G162500, Brast06G167000, Brast06G167100, Brast06G175600, Brast06G187100, Brast06G193300, Brast06G210200, Brast06G217600, Brast06G217700, Brast06G237200, Brast07G006200, Brast07G014800, Brast07G039600, Brast07G040500, Brast07G043400, Brast07G045200, Brast07G059600,
Brast07G062300, Brast07G062600, Brast07G115700, Brast07G136100, Brast07G138100, Brast07G140300, Brast07G142000, Brast07G145900, Brast07G150400, Brast07G178500, Brast07G181400, Brast07G181500, Brast07G196400, Brast07G205000, Brast07G214300, Brast07G225500, Brast07G226600, Brast07G228800, Brast08G002400, Brast08G002800, Brast08G012000, Brast08G017200, Brast08G021800, Brast08G023600, Brast08G023700,
Brast08G025500, Brast08G037700, Brast08G038500, Brast08G047300, Brast08G049500, Brast08G058700, Brast08G074500, Brast08G075500, Brast08G087100, Brast08G093400, Brast08G093500, Brast08G095800, Brast08G100900, Brast08G106100, Brast08G106800, Brast08G119500, Brast08G124800, Brast08G132800, Brast08G142600, Brast08G147100, Brast08G153800, Brast08G153900, Brast08G158600, Brast08G160400, Brast08G161400,
Brast08G168900, Brast08G170900, Brast08G176800, Brast08G177400, Brast08G180000, Brast08G201700, Brast08G215100, Brast08G218100, Brast08G220100, Brast08G221400, Brast08G231100, Brast08G236500, Brast08G237500, Brast09G006900, Brast09G011000, Brast09G015000, Brast09G016200, Brast09G033400, Brast09G039800, Brast09G040300, Brast09G045200, Brast09G047200, Brast09G068800, Brast09G073800, Brast09G084400,
Brast09G105600, Brast09G114900, Brast09G117200, Brast09G136800, Brast09G137900, Brast09G142800, Brast09G144000, Brast09G145300, Brast09G157300, Brast09G164600, Brast09G168100, Brast09G203900, Brast09G204300, Brast09G207600, Brast09G209200, Brast09G215200, Brast09G225800, Brast09G229900, Brast09G232200, Brast09G235100, Brast09G238200, Brast09G245400, Brast09G248500, Brast09G251500, Brast09G254400,
Brast09G254500, Brast09G258200, Brast09G260000, Brast09G266300, Brast09G267900, Brast10G011200, Brast10G011300, Brast10G011400, Brast10G011500, Brast10G014400, Brast10G014500, Brast10G025000, Brast10G026100, Brast10G042200, Brast10G055500, Brast10G092900, Brast10G120400, Brast10G124800, Brast10G171100, Brast10G171200, Brast10G173400, Brast10G178700, Brast10G181200, Brast10G182500, Brast10G194900
